Organism: Micromonospora krabiensis. Proteins placed by automatic annotation (unreviewed entries).

Member: phosphoenolpyruvate carboxykinase (GTP) (EC 4.1.1.32). Genes: pckG (GA0070620_3566, A0A1C3N627)
  oxaloacetate + GTP = phosphoenolpyruvate + GDP + CO2 [RHEA:10388]
Member: fructose-bisphosphatase (EC 3.1.3.11). Genes: GA0070620_3552 (A0A1C3N611)
  beta-D-fructose 1,6-bisphosphate + H2O = beta-D-fructose 6-phosphate + phosphate [RHEA:11064]
Member: triose-phosphate isomerase (EC 5.3.1.1). Genes: tpiA (GA0070620_6275, A0A1C3NDK1)
  D-glyceraldehyde 3-phosphate = dihydroxyacetone phosphate [RHEA:18585]

Pathway: gluconeogenesis (carbohydrate biosynthesis) in Micromonospora krabiensis.
